A KEGG organism pathway
Organism: Drosophila pseudoobscura (Eukaryotes > Animals > Insects > Diptera)
Genes are placed on KEGG's reference pathway by orthology. The organism may not use every step.

Genes
  Iswi (4803384): chromatin-remodeling complex ATPase chain Iswi [K11654; EC 5.6.2.-]
  Acf (4801941): bromodomain adjacent to zinc finger domain protein 1A [K11655]
  tou (4803909): bromodomain adjacent to zinc finger domain protein 2B isoform X6 [K26167]
  Chrac-16 (4814909): chromatin accessibility complex 16kD protein [K11656]
  Chrac-14 (4818065): DNA polymerase epsilon subunit 3 [K02326; EC 2.7.7.7]
  4816565: microtubule-associated protein futsch isoform X1 [K11657]
  E(bx) (4812096): nucleosome-remodeling factor subunit NURF301 isoform X4 [K11728]
  Caf1-55 (4803088): probable histone-binding protein Caf1 [K10752]
  6897547: probable histone-binding protein Caf1 [K10752]
  6903042: regulatory protein zeste isoform X1 [K23406]
  Nurf-38 (6898971): inorganic pyrophosphatase [K11726; EC 3.6.1.1]
  Mi-2 (6900846): chromodomain-helicase-DNA-binding protein Mi-2 homolog isoform X2 [K11643; EC 5.6.2.-]
  HDAC1 (4812089): histone deacetylase HDAC1 isoform X3 [K06067; EC 3.5.1.98]
  MBD-like (4802700): methyl-CpG-binding domain protein 3 isoform X2 [K11590]
  MTA1-like (6897173): metastasis-associated protein MTA3 isoform X1 [K11660]
  simj (4812933): formin-J isoform X1 [K23194]
  CDK2AP1 (4815005): probable ATP-dependent RNA helicase ddx17 isoform X1 [K26454]
  brm (6900296): ATP-dependent helicase brm isoform X2 [K11647; EC 5.6.2.-]
  Snr1 (6897603): SWI/SNF-related matrix-associated actin-dependent regulator of chromatin subfamily [K11648]
  mor (4802338): SWI/SNF complex subunit SMARCC1 isoform X1 [K11649]
  Bap60 (4814457): brahma-associated protein of 60 kDa [K11650]
  Bap111 (6901558): basic proline-rich protein [K11651]
  26533720: actin-42A [K05692]
  26534122: actin-5C [K05692]
  Act87E (4801993): actin-87E [K05692]
  Act79B (4812150): actin, larval muscle [K05692]
  Act5C (4814924): actin-5C [K05692]
  Act88F (6896970): actin, indirect flight muscle [K05692]
  Act57B (6898475): actin-57B [K05692]
  Act42A (6898658): actin-5C [K05692]
  6903211: actin, clone 302 [K05692]
  Bap55 (4803923): actin-like protein 6B [K11652]
  BCL7-like (4815741): B-cell CLL/lymphoma 7 protein family member [K25605]
  osa (6897828): trithorax group protein osa isoform X6 [K11653]
  d4 (4803327): zinc finger protein DPF3 [K13196]
  Bap170 (4805583): AT-rich interactive domain-containing protein 2 isoform X1 [K11765]
  polybromo (4800428): protein polybromo-1 [K11757]
  Brd7-9 (4816864): bromodomain-containing protein 9 [K11723]
  Ino80 (4803250): chromatin-remodeling ATPase INO80 [K11665; EC 5.6.2.-]
  4803332: INO80 complex subunit [K11666]
  4814218: INO80 complex subunit [K11667]

This pathway is ATP-dependent chromatin remodeling - Drosophila pseudoobscura.
KEGG pathway dpo03082
Class: Genetic Information Processing > Chromosome
